L-phenylalanine biosynthesis in Phormidesmis priestleyi ULC007

Class: Amino-acid biosynthesis. Proteins placed by automatic annotation (unreviewed entries).

Sub-pathway: phenylpyruvate from prephenate
Step 1 of 1: prephenate dehydratase (EC 4.2.1.51). Genes: pheA (C7B65_02070, A0A2T1DNZ9)
  prephenate + H(+) = 3-phenylpyruvate + CO2 + H2O [RHEA:21648]
